EMBL GEMs Herbaspirillum rhizosphaerae UMS 37: Glycolysis
Organism: Herbaspirillum rhizosphaerae UMS 37
3 reactions and 4 genes.
The model file names no subsystems; reactions are grouped by the subsystem or pathway that their identifiers have in BiGG, VMH, KEGG or MetaCyc, so a group may be only a fragment of its pathway.

1. Dehydrogluconokinase, EC 2.7.1.13
   ATP + 2 H+ + 2-Dehydro-D-gluconate → ADP + 6-Phospho-2-dehydro-D-gluconate  (cytosol)
   Genes: WP_050475929.1

2. Phosphogluconate 2 dehydrogenase, EC 1.1.1.43
   NADPH + 6-Phospho-2-dehydro-D-gluconate ⇌ 6-Phospho-D-gluconate + 2 H+ + NADP+  (cytosol)
   Genes: WP_050475930.1

3. GADktpp, EC 1.1.99.3
   FAD [cytosol] + D-Gluconate [periplasm] ⇌ FADH2 [cytosol] + 2-Dehydro-D-gluconate [periplasm]
   Genes: WP_050478696.1 and WP_083444737.1

Genes: WP_050475929.1, WP_050478696.1, WP_083444737.1, WP_050475930.1